# Photosynthesis > photophosphorylation > chlororespiration > NADH dehydrogenase-like (NDH) complex > assembly and maintenance > Cpn60 chaperonin heterodimer

Organism: Manihot esculenta
Source: MapMan bin assignment (MapMan store resource 540)

Photosynthesis > photophosphorylation > chlororespiration > NADH dehydrogenase-like (NDH) complex > assembly and maintenance > Cpn60 chaperonin heterodimer > subunit alpha (1):
- LOC110626489 (ruBisCO large subunit-binding protein subunit alpha)

Photosynthesis > photophosphorylation > chlororespiration > NADH dehydrogenase-like (NDH) complex > assembly and maintenance > Cpn60 chaperonin heterodimer > subunit beta (3):
LOC110601812 LOC110630906 LOC110611762

Identifier: 1.1.8.1.6.2
Parent bin: Photosynthesis > photophosphorylation > chlororespiration > NADH dehydrogenase-like (NDH) complex > assembly and maintenance
Child terms with annotated genes: Photosynthesis > photophosphorylation > chlororespiration > NADH dehydrogenase-like (NDH) complex > assembly and maintenance > Cpn60 chaperonin heterodimer > subunit alpha (1); Photosynthesis > photophosphorylation > chlororespiration > NADH dehydrogenase-like (NDH) complex > assembly and maintenance > Cpn60 chaperonin heterodimer > subunit beta (3)
